Organism: Lactiplantibacillus fabifermentans DSM 21115. Proteins placed by automatic annotation (unreviewed entries).

Sub-pathway: GMP from guanine
Step 1 of 1: hypoxanthine phosphoribosyltransferase (EC 2.4.2.8). Genes: DY78_GL003075 (A0A0R2NT35)
  GMP + diphosphate = guanine + 5-phospho-alpha-D-ribose 1-diphosphate [RHEA:25424]
  IMP + diphosphate = hypoxanthine + 5-phospho-alpha-D-ribose 1-diphosphate [RHEA:17973]

Pathway: GMP biosynthesis via salvage pathway (purine metabolism) in Lactiplantibacillus fabifermentans DSM 21115.
